IMP biosynthesis via salvage pathway in Marinomonas balearica

Class: Purine metabolism. Proteins placed by automatic annotation (unreviewed entries).

Sub-pathway: IMP from inosine
Step 1 of 1: inosine kinase (EC 2.7.1.73). Genes: gsk (DFP79_0504, A0A4R6MCX6)
  guanosine + ATP = GMP + ADP + H(+) [RHEA:27710]
  inosine + ATP = IMP + ADP + H(+) [RHEA:21140]
